A KEGG organism pathway
Organism: Cupriavidus taiwanensis (Prokaryotes > Bacteria > Betaproteobacteria > Cupriavidus)
Genes are placed on KEGG's reference pathway by orthology. The organism may not use every step.

[Genes]
pRALTA_0238: Outer membrane efflux protein precursor [K12340]
tolC (RALTA_A2357): Type I secretion outer membrane protein, TolC [K12340]
pRALTA_0239: Type I secretion system membrane fusion protein [K11003]
RALTA_A2175: putative Type I Secretion protein, HlyD type [K11003]
pRALTA_0240: type I secretion system ATP-binding component [K11004]
RALTA_A2173: Putative Cyclic nucleotide-binding, ABC transporter and Peptidase C39, bacteriocin processing [K11004]
sctC (RALTA_B1260): SctC: non flagellar T3S system conserved protein. GSP D family [K03219]
sctJ (RALTA_B1256): SctJ: non flagellar T3S system conserved transmembrane lipoprotein. yscJ/FliF family. [K03222]
sctR (RALTA_B1264): SctR: non flagellar T3S system inner membrane conserved protein. FliP/mopC/spaP family [K03226]
sctS (RALTA_B1261): SctS: non flagellar T3S system conserved transmembrane protein. Belongs to the fliQ/mopD/spaQ family. [K03227]
sctT (RALTA_B1251): SctT: non flagellar T3S system conserved inner membrane protein. fliR/mopE/spaR family. [K03228]
sctU (RALTA_B1250): SctU: non flagellar T3S system conserved inner membrane protein. flhB/hrpN/yscU/spaS family [K03229]
sctV (RALTA_B1262): SctV: non flagellar T3S system conserved transmembrane protein. FHIPEP (flagella/HR/invasion proteins export pore) family. [K03230]
sctN (RALTA_B1253): SctN: non flagellar T3S system conserved protein. ATPase alpha/beta chains family [K03224; EC 7.4.2.8]
sctQ (RALTA_B1263): SctQ: non flagellar T3S system conserved protein. FliN/MopA/SpaO family. [K03225]
sctL (RALTA_B1254): SctL: non flagellar T3S system conserved protein [K03223]
gspD (RALTA_A2996): General Secretory Pathway protein D, type II secretion system [K02453]
RALTA_A2985: putative General Secretory Pathway protein C, type II secretion system [K02452]
gspF (RALTA_A2998): General Secretory Pathway protein F, type II secretion system [K02455]
gspG (RALTA_A2988): General Secretory Pathway protein G, type II secretion system [K02456]
gspH (RALTA_A2989): GENERAL SECRETORY PATHWAY H TRANSMEMBRANE PROTEIN, type II secretion system [K02457]
gspI (RALTA_A2990): GENERAL SECRETORY PATHWAY I TRANSMEMBRANE PROTEIN, type II secretion system [K02458]
gspJ (RALTA_A2991): GENERAL SECRETORY PATHWAY J PROTEIN, putative TRANSMEMBRANE; type II secretion system [K02459]
gspK (RALTA_A2992): GENERAL SECRETORY PATHWAY K TRANSMEMBRANE PROTEIN; type II secretion system [K02460]
gspL (RALTA_A2993): GENERAL SECRETORY PATHWAY L TRANSMEMBRANE PROTEIN, type II secretion pathway [K02461]
gspM (RALTA_A2994): GENERAL SECRETORY PATHWAY M PROTEIN, type II secretion pathway; putative precursor [K02462]
gspE (RALTA_A2997): General Secretory Pathway E protein, ATPase component [K02454; EC 7.4.2.8]
secD (RALTA_A2590): Protein-export membrane protein secD [K03072]
secF (RALTA_A2591): Protein-export membrane protein [K03074]
secE (RALTA_A2965): preprotein translocase membrane subunit [K03073]
secG (RALTA_A1033): preprotein translocase membrane subunit [K03075]
secY (RALTA_A2923): preprotein translocase, membrane component, transport across inner membrane (General Secretory Pathway) [K03076]
yajC (RALTA_A2589): protein translocase auxillary subunit [K03210]
yidC (RALTA_A3217): preprotein translocase, cooperates with SecYEG and SecDFyajC translocon, membrane component [K03217]
secA (RALTA_A2720): preprotein translocase, ATPase secretion component (General Secretory Pathway) [K03070; EC 7.4.2.8]
ftsY (RALTA_A0308): Signal recognition particle GTPase [K03110]
secB (RALTA_A0279): molecular chaperone in protein export, enhances activity of SecA (General Secretory Pathway) [K03071]
ffh (RALTA_A2692): Signal Recognition Particle (SRP) component with 4.5S RNA (ffs) [K03106; EC 3.6.5.4]
tatA (RALTA_A2864): twin-arginine translocase subunit, sec-independent protein export, tatA/E homolog [K03116]
tatB (RALTA_A2863): Sec-independent protein translocase protein tatB homolog [K03117]
tatC (RALTA_A2862): twin-arginine translocase subunit, sec-independent protein export [K03118]
trbL (pRALTA_0223): Type IV secretory pathway, conjugal transfert protein, putative permease [K03201]
vrgS (RALTA_A0611): replication/virulence associated protein; Vgr-related [K11904]
conserved hypothetical protein (RALTA_B1008): VGR-RELATED PROTEIN [K11904]
conserved hypothetical protein (RALTA_B1020): VGR-RELATED PROTEIN [K11904]
conserved hypothetical protein (RALTA_B1015): DUF796 [K11903]
sciK (RALTA_A0610): Hcp-related (Hemolysin-coregulated protein) protein; replication/virulence associated protein; DUF796 [K11903]
RALTA_B1011: conserved hypothetical protein [K11906]
sciN (RALTA_A0618): replication/virulence associated protein; putative exported protein [K11906]
conserved hypothetical protein (RALTA_B1029): putative TRANSMEMBRANE PROTEIN [K11891]
sciS (RALTA_A0621): replication related protein [K11891]
conserved hypothetical protein (RALTA_B1009): putative exported PROTEIN [K11892]
sciP (RALTA_A0620): replication/virulence associated protein; putative outer membrane protein, OmpA family membrane protein [K11892]
clpB2 (RALTA_B1019): Chaperone clpB [K11907]
sciG (RALTA_A0607): replication/virulence associated protein; putative ATP-dependent protease, clpA/B chaperone motif [K11907]

This pathway is Bacterial secretion system - Cupriavidus taiwanensis.
KEGG pathway cti03070
Class: Environmental Information Processing > Membrane transport
